# Styrene degradation - Thalassospira tepidiphila
KEGG pathway ttb00643
Organism: Thalassospira tepidiphila (Prokaryotes > Bacteria > Alphaproteobacteria > Thalassospira)
Genes are placed on KEGG's reference pathway by orthology. The organism may not use every step.
Only part of this genome's gene assignments is listed here.
Class: Metabolism > Xenobiotics biodegradation and metabolism

Reactions:
- Homogentisate => 4-Maleylacetoacetate. Homogentisate + Oxygen <=> 4-Maleylacetoacetate (R02519, EC 1.13.11.5). Catalysed by homogentisate 1,2-dioxygenase: MACH01_31750.
- 4-Maleylacetoacetate <=> 4-Fumarylacetoacetate (R03181, EC 5.2.1.2). Catalysed by maleylacetoacetate isomerase: maiA (MACH01_04920).
- 4-Fumarylacetoacetate => Fumarate + Acetoacetate. Acetoacetate + Fumarate <=> 4-Fumarylacetoacetate + H2O (R01364, EC 3.7.1.2). Catalysed by fumarylacetoacetate (FAA) hydrolase: MACH01_04910.
